One subsystem of EMBL GEMs Komagataeibacter xylinus E25, a genome-scale metabolic model of Komagataeibacter xylinus E25: 4 reactions and 4 genes.
The model file names no subsystems; reactions are grouped by the subsystem or pathway that their identifiers have in BiGG, VMH, KEGG or MetaCyc, so a group may be only a fragment of its pathway.

1. Malic enzyme (NAD), EC 1.1.1.39
   L-Malate + NAD+ → CO2 + NADH + Pyruvate  (cytosol)
   Genes: WP_025438187.1

2. Inorganic diphosphatase, EC 3.6.1.1
   H2O + Diphosphate → H+ + 2 Phosphate  (cytosol)
   Genes: WP_025437671.1 or WP_025439680.1

3. Inorganic triphosphatase, EC 3.6.1.25
   H2O + Inorganic triphosphate → H+ + Phosphate + Diphosphate  (cytosol)
   Genes: WP_025437671.1

4. Phosphoenolpyruvate carboxylase, EC 4.1.1.31
   CO2 + H2O + Phosphoenolpyruvate → H+ + Oxaloacetate + Phosphate  (cytosol)
   Genes: WP_025438930.1

Genes: WP_025438187.1, WP_025437671.1, WP_025439680.1, WP_025438930.1

Subsystem: Anaplerotic Reactions